Pathway: Salivary secretion - Ursus arctos (brown bear)
KEGG pathway uah04970
Organism: Ursus arctos (brown bear) (Eukaryotes > Animals > Mammals > Carnivora)
The steps and any description are KEGG's general ones. This genome's genes are matched to them by orthology.
Class: Organismal Systems > Digestive system

Saliva has manifold functions in maintaining the integrity of the oral tissues, in protecting teeth from caries, in the tasting and ingestion of food, in speech and in the tolerance of tenures, for example. Salivary secretion occurs in response to stimulation by neurotransmitters released from autonomic nerve endings. There are two secretory pathways: protein exocytosis and fluid secretion. Sympathetic stimulation leads to the activation of adenylate cyclase and accumulation of intracellular cAMP. The elevation of cAMP causes the secretion of proteins such as amylase and mucin. In contrast, parasympathetic stimulation activates phospholipase C and causes the elevation of intracellular Ca2+, which leads to fluid secretion; that is, water and ion transport. Ca2+ also induces amylase secretion, but the amount is smaller than that induced by cAMP.

## Interactions and regulation (reference wiring, genes placed by orthology)
* L-Noradrenaline activates ADRB1/ADRB2/ADRB3 and ADRA1A/ADRA1B/ADRA1D.
* ADRB1/ADRB2/ADRB3 activates GNAS/113258223 [GNAS].
* GNAS/113258223 [GNAS] activates ADCY1 group (ADCY1, ADCY2, ADCY3, ADCY4, ADCY5, ADCY6, ADCY7, ADCY8, ADCY9).
* ADCY1 group activates 3',5'-Cyclic AMP.
* 3',5'-Cyclic AMP activates PRKACA/PRKACB.
* PRKACA/PRKACB acts indirectly on VAMP2.
* ADRA1A/ADRA1B/ADRA1D activates GNAQ.
* GNAQ activates PLCB2 group (PLCB2, PLCB3, PLCB1, PLCB4).
* PLCB2 group activates Diacylglycerol and D-myo-Inositol 1,4,5-trisphosphate.
* Diacylglycerol activates PRKCA/PRKCB/PRKCG.
* D-myo-Inositol 1,4,5-trisphosphate activates ITPR1/ITPR2/ITPR3.
* Acetylcholine activates CHRM3.
* CHRM3 activates GNAQ.
* Calcium cation activates CALML4 group (CALML4, CALM3, PVALEF, CALM2, CALM1, CALML6, 113241090 [CALM], 113241128 [CALM], 113256068 [CALM]).
* Calcium cation acts indirectly on KCNN4, KCNMA1, BEST2 and AQP5.
* CALML4 group activates NOS1.
* NOS1 activates Nitric oxide.
* Nitric oxide activates GUCY1A1 group (GUCY1A1, GUCY1A2, GUCY1B1, 113251013 [GUCY1B]).
* GUCY1A1 group activates 3',5'-Cyclic GMP.
* 3',5'-Cyclic GMP activates PRKG1/PRKG2.
* PRKG1/PRKG2 activates CD38/ZBED11.
* CD38/ZBED11 activates Cyclic ADP-ribose.
* Cyclic ADP-ribose activates RYR3.
* AQP5 changes state to AQP5.

## Genes
* 113254331: pancreatic alpha-amylase [K01176; EC 3.2.1.1]
* 125280880: pancreatic alpha-amylase-like [K01176; EC 3.2.1.1]
* 125280882: pancreatic alpha-amylase-like [K01176; EC 3.2.1.1]
* 125281362: pancreatic alpha-amylase-like isoform X1 [K01176; EC 3.2.1.1]
* 125281766: pancreatic alpha-amylase-like [K01176; EC 3.2.1.1]
* 125281767: pancreatic alpha-amylase-like [K01176; EC 3.2.1.1]
* 125282219: pancreatic alpha-amylase-like [K01176; EC 3.2.1.1]
* 130543919: pancreatic alpha-amylase-like [K01176; EC 3.2.1.1]
* 130544070: pancreatic alpha-amylase-like [K01176; EC 3.2.1.1]
* CD38 (113266704): ADP-ribosyl cyclase/cyclic ADP-ribose hydrolase 1 [K01242; EC 3.2.2.6, 2.4.99.20]
* FXYD2 (113260011): sodium/potassium-transporting ATPase subunit gamma isoform X1 [K01538]
* ATP1A3 (113243247): sodium/potassium-transporting ATPase subunit alpha-3 [K01539; EC 7.2.2.13]
* ATP1A1 (113244381): sodium/potassium-transporting ATPase subunit alpha-1 isoform X3 [K01539; EC 7.2.2.13]
* 113246653: sodium/potassium-transporting ATPase subunit alpha-4 [K01539; EC 7.2.2.13]
* 113246737: sodium/potassium-transporting ATPase subunit alpha-2 [K01539; EC 7.2.2.13]
* ATP1B3 (113254012): sodium/potassium-transporting ATPase subunit beta-3 isoform X2 [K01540]
* ATP1B1 (113262865): sodium/potassium-transporting ATPase subunit beta-1 [K01540]
* ATP1B4 (113270910): protein ATP1B4 isoform X1 [K01540]
* ATP1B2 (113271155): sodium/potassium-transporting ATPase subunit beta-2 [K01540]
* CALML4 (113240902): calmodulin-like protein 4 isoform X1 [K02183]
* 113241090: calmodulin-like [K02183]
* 113241128: calmodulin-like protein 3 [K02183]
* CALM3 (113243394): calmodulin-3 [K02183]
* PVALEF (113244529): parvalbumin-like EF-hand-containing protein isoform X1 [K02183]
* CALM2 (113245972): calmodulin-2 [K02183]
* 113256068: calmodulin-like [K02183]
* CALM1 (113267365): calmodulin-1 isoform X2 [K02183]
* CALML6 (113270682): calmodulin-like protein 6 [K02183]
* PRKCA (113265250): protein kinase C alpha type isoform X2 [K02677; EC 2.7.11.13]
* CHRM3 (113258945): muscarinic acetylcholine receptor M3 [K04131]
* ADRA1A (113269961): alpha-1A adrenergic receptor isoform X1 [K04135]
* ADRA1B (113264037): alpha-1B adrenergic receptor [K04136]
* ADRA1D (113258374): alpha-1D adrenergic receptor [K04137]
* ADRB1 (113251957): beta-1 adrenergic receptor [K04141]
* ADRB2 (113263926): beta-2 adrenergic receptor [K04142]
* ADRB3 (113262101): beta-3 adrenergic receptor [K04143]
* PRKACA (113247197): cAMP-dependent protein kinase catalytic subunit alpha [K04345; EC 2.7.11.11]
* PRKACB (113254486): cAMP-dependent protein kinase catalytic subunit beta isoform X1 [K04345; EC 2.7.11.11]
* 113258223: neuroendocrine secretory protein 55 [K04632]
* GNAS (113258768): LOW QUALITY PROTEIN: guanine nucleotide-binding protein G(s) subunit alpha isoforms XLas [K04632]
* GNAQ (113269831): guanine nucleotide-binding protein G(q) subunit alpha [K04634]
* KCNMA1 (113259211): calcium-activated potassium channel subunit alpha-1 isoform X8 [K04936]
* KCNN4 (113243484): potassium intermediate/small conductance calcium-activated channel subfamily N member 4 [K04945]
* ITPR1 (113257114): inositol 1,4,5-trisphosphate receptor type 1 [K04958]
* ITPR2 (113257782): inositol 1,4,5-trisphosphate receptor type 2 isoform X1 [K04959]
* ITPR3 (113243814): inositol 1,4,5-trisphosphate receptor type 3 isoform X1 [K04960]
* RYR3 (113242078): ryanodine receptor 3 [K04963]
* TRPV6 (113267128): transient receptor potential cation channel subfamily V member 6 [K04975]
* SLC9A1 (113268442): sodium/hydrogen exchanger 1 [K05742]
* ATP2B4 (113242516): plasma membrane calcium-transporting ATPase 4 isoform X1 [K05850; EC 7.2.2.10]
* ATP2B1 (113256184): plasma membrane calcium-transporting ATPase 1 isoform X2 [K05850; EC 7.2.2.10]
* ATP2B2 (113257169): plasma membrane calcium-transporting ATPase 2 isoform X1 [K05850; EC 7.2.2.10]
* PLCB2 (113242038): 1-phosphatidylinositol 4,5-bisphosphate phosphodiesterase beta-2 isoform X1 [K05858; EC 3.1.4.11]
* PLCB3 (113244175): 1-phosphatidylinositol 4,5-bisphosphate phosphodiesterase beta-3 [K05858; EC 3.1.4.11]
* PLCB1 (113258243): 1-phosphatidylinositol 4,5-bisphosphate phosphodiesterase beta-1 isoform X1 [K05858; EC 3.1.4.11]
* PLCB4 (113258346): 1-phosphatidylinositol 4,5-bisphosphate phosphodiesterase beta-4 [K05858; EC 3.1.4.11]
* PRKG1 (113258870): cGMP-dependent protein kinase 1 isoform X1 [K07376; EC 2.7.11.12]
* ADCY1 (113257705): adenylate cyclase type 1 [K08041; EC 4.6.1.1]
* ADCY2 (113260807): adenylate cyclase type 2 [K08042; EC 4.6.1.1]
* ADCY3 (113270586): adenylate cyclase type 3 [K08043; EC 4.6.1.1]
* ADCY4 (113246056): adenylate cyclase type 4 isoform X1 [K08044; EC 4.6.1.1]
* ADCY5 (113252326): adenylate cyclase type 5 [K08045; EC 4.6.1.1]
* ADCY6 (113257671): adenylate cyclase type 6 isoform X1 [K08046; EC 4.6.1.1]
* ADCY7 (113252223): adenylate cyclase type 7 isoform X1 [K08047; EC 4.6.1.1]
* ADCY8 (113252717): adenylate cyclase type 8 [K08048; EC 4.6.1.1]
* ADCY9 (113270857): adenylate cyclase type 9 [K08049; EC 4.6.1.1]
* AQP5 (113257361): aquaporin-5 [K09867]
* SLC12A2 (113261680): solute carrier family 12 member 2 isoform X1 [K10951]
* GUCY1A1 (113255781): guanylate cyclase soluble subunit alpha-1 [K12318; EC 4.6.1.2]
* GUCY1A2 (113260215): guanylate cyclase soluble subunit alpha-2 isoform X3 [K12318; EC 4.6.1.2]
* 113251013: guanylate cyclase soluble subunit beta-2 [K12319; EC 4.6.1.2]
* GUCY1B1 (113255783): guanylate cyclase soluble subunit beta-1 isoform X1 [K12319; EC 4.6.1.2]
* LPO (113268869): lactoperoxidase isoform X1 [K12550; EC 1.11.1.7]
* NOS1 (113266817): nitric oxide synthase, brain [K13240; EC 1.14.13.39]
* VAMP2 (113271170): vesicle-associated membrane protein 2 [K13504]
* SLC4A2 (113241479): LOW QUALITY PROTEIN: anion exchange protein 2 [K13855]
* BEST2 (113249682): bestrophin-2 [K13879]
* 113247936: cystatin-C-like [K13899]
* 125283121: cystatin-C-like [K13899]
* MUC5B (113243929): mucin-5B [K13908]
* MUC7 (113263306): mucin-7 [K13909]
* LYZ (113256289): lysozyme C [K13915; EC 3.2.1.17]
* 113257675: lysozyme C, milk isozyme-like [K13915; EC 3.2.1.17]
* CAMP (113256532): cathelicidin antimicrobial peptide [K13916]
* ZBED11 (113266702): ADP-ribosyl cyclase/cyclic ADP-ribose hydrolase 2 isoform X1 [K18152; EC 3.2.2.6, 2.4.99.20]
* PRKG2 (113263226): cGMP-dependent protein kinase 2 [K19477; EC 2.7.11.12]
* PRKCB (113267584): protein kinase C beta type isoform X1 [K19662; EC 2.7.11.13]
* PRKCG (113247385): protein kinase C gamma type [K19663; EC 2.7.11.13]
